Thiamine diphosphate biosynthesis in Telmatospirillum siberiense

Class: Cofactor biosynthesis. Proteins placed by automatic annotation (unreviewed entries).

Sub-pathway: 4-methyl-5-(2-phosphoethyl)-thiazole from 5-(2-hydroxyethyl)-4-methylthiazole
Step 1 of 1: hydroxyethylthiazole kinase (EC 2.7.1.50). Genes: thiM (CWS72_10205, A0A2N3PWC7)
  5-(2-hydroxyethyl)-4-methylthiazole + ATP = 4-methyl-5-(2-phosphooxyethyl)-thiazole + ADP + H(+) [RHEA:24212]

Sub-pathway: thiamine phosphate from 4-amino-2-methyl-5-diphosphomethylpyrimidine and 4-methyl-5-(2-phosphoethyl)-thiazole
Step 1 of 1: thiamine phosphate synthase (EC 2.5.1.3). Genes: thiE (CWS72_00705, A0A2N3Q178)
  4-methyl-5-(2-phosphooxyethyl)-thiazole + 4-amino-2-methyl-5-(diphosphooxymethyl)pyrimidine + H(+) = thiamine phosphate + diphosphate [RHEA:22328]
  2-[(2R,5Z)-2-carboxy-4-methylthiazol-5(2H)-ylidene]ethyl phosphate + 4-amino-2-methyl-5-(diphosphooxymethyl)pyrimidine + 2 H(+) = thiamine phosphate + CO2 + diphosphate [RHEA:47844]
  2-(2-carboxy-4-methylthiazol-5-yl)ethyl phosphate + 4-amino-2-methyl-5-(diphosphooxymethyl)pyrimidine + 2 H(+) = thiamine phosphate + CO2 + diphosphate [RHEA:47848]
Step 1 of 1: thiamine phosphate synthase (EC 2.5.1.3). Genes: thiE (CWS72_10200, A0A2N3PWB8)
  2-(2-carboxy-4-methylthiazol-5-yl)ethyl phosphate + 4-amino-2-methyl-5-(diphosphooxymethyl)pyrimidine + 2 H(+) = thiamine phosphate + CO2 + diphosphate [RHEA:47848]
  2-[(2R,5Z)-2-carboxy-4-methylthiazol-5(2H)-ylidene]ethyl phosphate + 4-amino-2-methyl-5-(diphosphooxymethyl)pyrimidine + 2 H(+) = thiamine phosphate + CO2 + diphosphate [RHEA:47844]
  4-methyl-5-(2-phosphooxyethyl)-thiazole + 4-amino-2-methyl-5-(diphosphooxymethyl)pyrimidine + H(+) = thiamine phosphate + diphosphate [RHEA:22328]

Sub-pathway: thiamine diphosphate from thiamine phosphate
Step 1 of 1: thiamine-phosphate kinase (EC 2.7.4.16). Genes: thiL (CWS72_05715, A0A2N3PYV3)
  thiamine phosphate + ATP = thiamine diphosphate + ADP [RHEA:15913]

Not placed at a step:
Member: phosphomethylpyrimidine synthase (EC 4.1.99.17). Genes: thiC (CWS72_09110, A0A2N3PX73)
  5-amino-1-(5-phospho-beta-D-ribosyl)imidazole + S-adenosyl-L-methionine = 4-amino-2-methyl-5-(phosphooxymethyl)pyrimidine + CO + 5'-deoxyadenosine + formate + L-methionine + 3 H(+) [RHEA:24840]
Member: thiazole synthase (EC 2.8.1.10). Genes: thiS (CWS72_09700, A0A2N3PWW2)
  [ThiS sulfur-carrier protein]-C-terminal-Gly-aminoethanethioate + 2-iminoacetate + 1-deoxy-D-xylulose 5-phosphate = [ThiS sulfur-carrier protein]-C-terminal Gly-Gly + 2-[(2R,5Z)-2-carboxy-4-methylthiazol-5(2H)-ylidene]ethyl phosphate + 2 H2O + H(+) [RHEA:26297]
Other members. Genes: thiD (CWS72_00955, A0A2N3Q1Y8)
